L-tryptophan biosynthesis in Rhodopirellula islandica

Class: Amino-acid biosynthesis. Proteins placed by automatic annotation (unreviewed entries).

Sub-pathway: L-tryptophan from chorismate
Step 1 of 5: anthranilate synthase (EC 4.1.3.27). Genes: trpE (RISK_000882, A0A0J1BKM4)
  chorismate + L-glutamine = anthranilate + pyruvate + L-glutamate + H(+) [RHEA:21732]
Step 2 of 5: anthranilate phosphoribosyltransferase (EC 2.4.2.18). Genes: trpD (RISK_003833, A0A0J1BCA6)
  N-(5-phospho-beta-D-ribosyl)anthranilate + diphosphate = 5-phospho-alpha-D-ribose 1-diphosphate + anthranilate [RHEA:11768]
Step 3 of 5: phosphoribosylanthranilate isomerase (EC 5.3.1.24). Genes: trpF (RISK_004430, A0A0J1BAI1)
  N-(5-phospho-beta-D-ribosyl)anthranilate = 1-(2-carboxyphenylamino)-1-deoxy-D-ribulose 5-phosphate [RHEA:21540]
Step 4 of 5: indole-3-glycerol-phosphate synthase (EC 4.1.1.48). Genes: trpC (RISK_005451, A0A0J1B6H5)
  1-(2-carboxyphenylamino)-1-deoxy-D-ribulose 5-phosphate + H(+) = (1S,2R)-1-C-(indol-3-yl)glycerol 3-phosphate + CO2 + H2O [RHEA:23476]
Step 5 of 5: tryptophan synthase (EC 4.2.1.20). Genes: trpB (RISK_005727, A0A0J1B874), trpA (RISK_004767, A0A0J1B9N9)
  (1S,2R)-1-C-(indol-3-yl)glycerol 3-phosphate + L-serine = D-glyceraldehyde 3-phosphate + L-tryptophan + H2O [RHEA:10532]
